Organism: Lactuca sativa
Source: MapMan bin assignment (PLAZA 5.0)

Genes assigned to this bin (1):
- Lsat_1_v5_gn_4_124021

MapMan bin: Protein homeostasis > ubiquitin-proteasome system > 26S proteasome > 19S regulatory particle > non-ATPase components > regulatory component RPN11
Identifier: 19.2.5.2.2.10
Parent bin: Protein homeostasis > ubiquitin-proteasome system > 26S proteasome > 19S regulatory particle > non-ATPase components
